Cellular respiration > glycolysis > cytosolic glycolysis > phosphofructokinase activities
Dioscorea dumetorum, MapMan bin assignment (PLAZA 5.0)

Identifier: 2.1.1.1
Parent bin: Cellular respiration > glycolysis > cytosolic glycolysis
Child terms with annotated genes: Cellular respiration > glycolysis > cytosolic glycolysis > phosphofructokinase activities > ATP-dependent phosphofructokinase (2); Cellular respiration > glycolysis > cytosolic glycolysis > phosphofructokinase activities > pyrophosphate-dependent phosphofructokinase (9)

Cellular respiration > glycolysis > cytosolic glycolysis > phosphofructokinase activities > ATP-dependent phosphofructokinase (2):
DDU556G0037 DDU794G0015

Cellular respiration > glycolysis > cytosolic glycolysis > phosphofructokinase activities > pyrophosphate-dependent phosphofructokinase (9):
DDU888G0026, DDU011G0003, DDU524G0574, DDU352G0006, DDU812G0004, DDU014G0003, DDU047G0003, DDU500G0145, DDU681G0002
